Pyruvate fermentation in Paraburkholderia dinghuensis

Class: Fermentation. Proteins placed by automatic annotation (unreviewed entries).

Sub-pathway: formate from pyruvate
Step 1 of 1: formate C-acetyltransferase (EC 2.3.1.54). Genes: pflB (D1Y85_24720, A0A3N6NME3)
  formate + acetyl-CoA = pyruvate + CoA [RHEA:11844]
